# Redox homeostasis > glutathione-based redox regulation > glutathione S-transferase activities > class zeta glutathione S-transferase

Organism: Amborella trichopoda
Source: MapMan bin assignment (PLAZA 5.0)

Genes assigned to this bin (2):
- ATR0810G141
- ATR1089G131

Identifier: 10.3.3.1
Parent bin: Redox homeostasis > glutathione-based redox regulation > glutathione S-transferase activities
